Glycine biosynthesis in Xenorhabdus bovienii str. kraussei Quebec

Class: Amino-acid biosynthesis. Proteins placed by automatic annotation (unreviewed entries).

Sub-pathway: glycine from L-serine
Step 1 of 1: glycine hydroxymethyltransferase (EC 2.1.2.1). Genes: glyA (XBKQ1_1410055, A0A077PDH5)
  (6R)-5,10-methylene-5,6,7,8-tetrahydrofolate + glycine + H2O = (6S)-5,6,7,8-tetrahydrofolate + L-serine [RHEA:15481]
